Neuroactive ligand signaling - Pan paniscus (bonobo)
KEGG pathway pps04082
Organism: Pan paniscus (bonobo) (Eukaryotes > Animals > Mammals > Primates)
Genes are placed on KEGG's reference pathway by orthology. The organism may not use every step.
Class: Environmental Information Processing > Signaling molecules and interaction

Interactions and regulation (reference wiring, genes placed by orthology):
Key: -> activation, -| inhibition, => induced expression, =| repressed expression, --- binding, -+- dissociation, ..> indirect effect, -/- lost interaction, ... state change.
L-Glutamate is linked to GRM1/GRM5, GRM2 group (GRM2, GRM3, GRM4, GRM6, GRM7, GRM8), GRIN3A group (GRIN3A, GRIN3B, GRIN1, GRIN2A, GRIN2B, GRIN2C, GRIN2D), GRIA1 group (GRIA1, GRIA2, GRIA3, GRIA4), GRIK1 group (GRIK1, GRIK2, GRIK3, GRIK4, GRIK5) and SLC1A1 group (SLC1A1, SLC1A2, SLC1A3, SLC1A6) (relation type not given)
GRM1/GRM5 -> GNAQ; GNAS/117974231 [GNAS]
GNAQ -> PLCB2 group (PLCB2, PLCB1, PLCB4, PLCB3)
PLCB2 group is linked to PRKCA/PRKCB/PRKCG via Diacylglycerol
GNAS/117974231 [GNAS] -> ADCY1 group (ADCY1, ADCY2, ADCY3, ADCY5, ADCY6, ADCY7, ADCY8, ADCY9, ADCY4)
ADCY1 group is linked to PRKACA/PRKACB/PRKACG via 3',5'-Cyclic AMP
GRM2 group -> GNB5 group (GNB5, GNAI3, GNAI2, GNAI1, GNAO1, GNB1, GNB2, GNB3, GNG3, GNG4, GNG5, GNG7, GNG10, GNG11, GNGT1, GNGT2, GNG13, GNG2, GNG12, GNB4, GNG8, 117975026 [GNG5], 112437196 [GNG10])
GNB5 group -| ADCY2 group (ADCY1, ADCY2, ADCY3, ADCY5, ADCY6, ADCY7, ADCY8, ADCY9, ADCY4, GABRR1, GABRR2, GABRR3)
Calcium cation/Sodium cation is linked to GRIN3A group (relation type not given)
Sodium cation is linked to GRIA1 group (relation type not given)
L-Adrenaline/L-Noradrenaline is linked to ADRA1D/ADRA1B/ADRA1A, ADRB1/ADRB2, ADRA2A/ADRA2B/ADRA2C and SLC6A2 (relation type not given)
ADRA1D/ADRA1B/ADRA1A -> GNA11/GNAQ
GNA11/GNAQ -> PLCB2 group
ADRA2A/ADRA2B/ADRA2C -> GNB5 group
GNB5 group -| ADCY1 group
ADRB1/ADRB2 -> GNAS/117974231 [GNAS]
L-Adrenaline/L-Noradrenaline is linked to SLC18A2/SLC18A1 (relation type not given)
Sodium cation/Calcium cation is linked to GRIK1 group (relation type not given)
L-Glutamate is linked to SLC17A7/SLC17A6/SLC17A8 (relation type not given)
Histamine is linked to HRH1, HRH2 and HRH3 (relation type not given)
HRH3 -> GNB5 group
HRH2 -> GNAS/117974231 [GNAS]
HRH1 -> GNA11/GNAQ
Histamine is linked to SLC18A2/SLC18A1 (relation type not given)
4-Aminobutanoate is linked to GABBR1/GABBR2, GABRR1 group (GABRR1, GABRR2, GABRR3, GABRA5, GABRA3, GABRA1, GABRA6, GABRA4, GABRA2, GABRB3, GABRB2, GABRB1, GABRD, GABRE, GABRG2, GABRG3, GABRG1, GABRP, GABRQ) and SLC6A1 group (SLC6A1, SLC6A11, SLC6A12, SLC6A13) (relation type not given)
GABBR1/GABBR2 -> GNB5 group
Glycine is linked to GLRA1/GLRB/GLRA3 and SLC6A9/SLC6A5 (relation type not given)
Cl- is linked to GLRA1/GLRB/GLRA3 (relation type not given)
4-Aminobutanoate is linked to SLC32A1 (relation type not given)
ATP/ADP/UTP is linked to P2RY1 group (P2RY1, P2RY2, P2RY4, P2RY6, P2RY11) (relation type not given)
P2RY1 group -> GNA11/GNAQ
ATP is linked to P2RY11 (relation type not given)
P2RY11 -> GNAS/117974231 [GNAS]
Acetylcholine is linked to CHRM1/CHRM3/CHRM5, CHRM2/CHRM4 and CHRNA3 group (CHRNA3, CHRNA4, CHRNB2, CHRNB4, CHRNA6, 100977072 [CHRNA7]) (relation type not given)
CHRM2/CHRM4 -> GNB5 group
CHRM1/CHRM3/CHRM5 -> GNA11/GNAQ
Glycine is linked to SLC32A1 (relation type not given)
ADP/UDP-glucose is linked to P2RY13/P2RY12/P2RY14 (relation type not given)
P2RY13/P2RY12/P2RY14 -> GNB5 group
ATP is linked to P2RX1 group (P2RX1, P2RX3, P2RX4, P2RX5, P2RX6) (relation type not given)
ATP is linked to ADORA1 (relation type not given)
ADORA1 -> GNAS/117974231 [GNAS]
Adenosine is linked to ADORA2A/ADORA2B (relation type not given)
ADORA2A/ADORA2B -> GNB5 group
Sodium cation/Calcium cation is linked to P2RX1 group (relation type not given)
ACHE is linked to CHAT via Choline
CHAT is linked to SLC18A3 via Acetylcholine
Sodium cation/Calcium cation is linked to CHRNA3 group (relation type not given)
POMC -> MC3R/MC4R
MC3R/MC4R -> GNAS/117974231 [GNAS]
ATP is linked to SLC17A9 (relation type not given)
Dopamine is linked to DRD1, DRD5, DRD2/DRD3/DRD4 and SLC6A3 (relation type not given)
DRD1 -> GNAQ
DRD2/DRD3/DRD4 -> GNB5 group
GNB5 group -| ADCY5
DRD5 -> GNAL/GNAS/117974231 [GNAS]
GNAL/GNAS/117974231 [GNAS] -> ADCY5
ADCY5 is linked to PRKACA/PRKACB/PRKACG via 3',5'-Cyclic AMP
Dopamine is linked to SLC18A2/SLC18A1 (relation type not given)
AGRP -| MC3R/MC4R
POMC -> OGFRL1 group (OGFRL1, OGFR, OPRD1, OPRK1, OPRL1, OPRM1)
OGFRL1 group -> GNB5 group
PDYN -> OGFRL1 group
PENK -> OGFRL1 group
PNOC -> OGFRL1 group
TAC4/TAC1 -> TACR1
TACR1 -> GNA11/GNAQ
Serotonin is linked to HTR2A/HTR2B/HTR2C, HTR4/HTR6/HTR7, HTR1F group (HTR1F, HTR1A, HTR1D, HTR1B, HTR1E, HTR5A, 100990391 [HTR5]), HTR3E group (HTR3E, HTR3B, HTR3A, 100982404 [HTR3]) and SLC6A4 (relation type not given)
HTR1F group -> GNB5 group
HTR4/HTR6/HTR7 -> GNAS/117974231 [GNAS]
HTR2A/HTR2B/HTR2C -> GNA11/GNAQ
TAC1 -> TACR2
TACR2 -> GNA11/GNAQ
TAC3 -> TACR3
TACR3 -> GNA11/GNAQ
Sodium cation is linked to HTR3E group (relation type not given)
Serotonin is linked to SLC18A2/SLC18A1 (relation type not given)

Genes:
CHAT (100976056): choline O-acetyltransferase [K00623; EC 2.3.1.6]
ACHE (100980268): acetylcholinesterase isoform X1 [K01049; EC 3.1.1.7]
PRKCA (100967981): protein kinase C alpha type [K02677; EC 2.7.11.13]
CHRM1 (100970743): muscarinic acetylcholine receptor M1 [K04129]
CHRM2 (103782638): muscarinic acetylcholine receptor M2 isoform X2 [K04130]
CHRM3 (100989641): muscarinic acetylcholine receptor M3 [K04131]
CHRM4 (100979240): muscarinic acetylcholine receptor M4 isoform X2 [K04132]
CHRM5 (100969893): muscarinic acetylcholine receptor M5 [K04133]
ADRA1A (100986808): alpha-1A adrenergic receptor isoform X1 [K04135]
ADRA1B (106634821): alpha-1B adrenergic receptor [K04136]
ADRA1D (100978396): alpha-1D adrenergic receptor [K04137]
ADRA2A (100977068): alpha-2A adrenergic receptor [K04138]
ADRA2B (100974246): alpha-2B adrenergic receptor [K04139]
ADRA2C (100993507): alpha-2C adrenergic receptor [K04140]
ADRB1 (100978740): beta-1 adrenergic receptor [K04141]
ADRB2 (100983950): beta-2 adrenergic receptor isoform X2 [K04142]
DRD1 (100988335): D(1A) dopamine receptor [K04144]
DRD2 (100980993): D(2) dopamine receptor isoform X1 [K04145]
DRD3 (100984609): D(3) dopamine receptor [K04146]
DRD4 (100975028): D(4) dopamine receptor [K04147]
HRH1 (100979999): histamine H1 receptor [K04149]
HRH2 (100989107): histamine H2 receptor isoform X1 [K04150]
HRH3 (100971073): histamine H3 receptor isoform X1 [K04151]
HTR1F (100973629): 5-hydroxytryptamine receptor 1F [K04153]
HTR1A (100979552): 5-hydroxytryptamine receptor 1A [K04153]
HTR1D (100980128): 5-hydroxytryptamine receptor 1D [K04153]
HTR1B (100985464): 5-hydroxytryptamine receptor 1B [K04153]
HTR1E (100987378): 5-hydroxytryptamine receptor 1E [K04153]
HTR2A (100970741): 5-hydroxytryptamine receptor 2A isoform X1 [K04157]
HTR2B (100985583): 5-hydroxytryptamine receptor 2B [K04157]
HTR2C (100986689): 5-hydroxytryptamine receptor 2C isoform X1 [K04157]
HTR4 (100983386): 5-hydroxytryptamine receptor 4 isoform X2 [K04160]
HTR5A (100989351): 5-hydroxytryptamine receptor 5A [K04161]
100990391: LOW QUALITY PROTEIN: 5-hydroxytryptamine receptor 5B-like [K04161]
HTR6 (100978121): 5-hydroxytryptamine receptor 6 isoform X1 [K04162]
HTR7 (100981020): 5-hydroxytryptamine receptor 7 isoform X4 [K04163]
MC3R (100973561): melanocortin receptor 3 [K04201]
MC4R (100980364): melanocortin receptor 4 [K04202]
OPRD1 (100992378): delta-type opioid receptor [K04213]
OPRK1 (100973683): kappa-type opioid receptor [K04214]
OPRM1 (100975162): mu-type opioid receptor isoform X3 [K04215]
OPRL1 (100981362): nociceptin receptor isoform X2 [K04216]
TACR1 (100982037): substance-P receptor [K04222]
TACR2 (100970551): substance-K receptor [K04223]
TACR3 (100983956): neuromedin-K receptor [K04224]
ADORA1 (100993503): adenosine receptor A1 isoform X1 [K04265]
ADORA2A (100970926): adenosine receptor A2a [K04266]
ADORA2B (100994290): adenosine receptor A2b [K04267]
P2RY2 (100986213): P2Y purinoceptor 2 [K04269]
P2RY1 (100976063): P2Y purinoceptor 1 [K04270]
P2RY4 (100972172): P2Y purinoceptor 4 [K04271]
P2RY6 (100985651): P2Y purinoceptor 6 isoform X2 [K04272]
P2RY12 (100981259): P2Y purinoceptor 12 [K04298]
P2RY14 (100980001): P2Y purinoceptor 14 [K04299]
PRKACA (100968237): cAMP-dependent protein kinase catalytic subunit alpha isoform X1 [K04345; EC 2.7.11.11]
PRKACB (100970917): cAMP-dependent protein kinase catalytic subunit beta isoform X1 [K04345; EC 2.7.11.11]
PRKACG (100982589): cAMP-dependent protein kinase catalytic subunit gamma [K04345; EC 2.7.11.11]
GNG12 (100992242): guanine nucleotide-binding protein G(I)/G(S)/G(O) subunit gamma-12 [K04347]
GNAO1 (100991540): guanine nucleotide-binding protein G(o) subunit alpha isoform X1 [K04534]
GNB1 (100978523): guanine nucleotide-binding protein G(I)/G(S)/G(T) subunit beta-1 [K04536]
GNB2 (100982509): guanine nucleotide-binding protein G(I)/G(S)/G(T) subunit beta-2 [K04537]
GNB4 (100967770): guanine nucleotide-binding protein subunit beta-4 [K04538]
GNB5 (100990010): guanine nucleotide-binding protein subunit beta-5 [K04539]
GNG3 (100995028): guanine nucleotide-binding protein G(I)/G(S)/G(O) subunit gamma-3 [K04540]
GNG4 (100980807): guanine nucleotide-binding protein G(I)/G(S)/G(O) subunit gamma-4 [K04541]
GNG5 (100973322): guanine nucleotide-binding protein G(I)/G(S)/G(O) subunit gamma-5 [K04542]
117975026: guanine nucleotide-binding protein G(I)/G(S)/G(O) subunit gamma-5-like [K04542]
GNG7 (100983091): guanine nucleotide-binding protein G(I)/G(S)/G(O) subunit gamma-7 [K04543]
GNG8 (100987458): guanine nucleotide-binding protein G(I)/G(S)/G(O) subunit gamma-8 isoform X1 [K04544]
GNG10 (100978647): guanine nucleotide-binding protein G(I)/G(S)/G(O) subunit gamma-10 isoform X2 [K04545]
112437196: guanine nucleotide-binding protein G(I)/G(S)/G(O) subunit gamma-10 [K04545]
GNG11 (100976735): guanine nucleotide-binding protein G(I)/G(S)/G(O) subunit gamma-11 [K04546]
GNG13 (112437428): guanine nucleotide-binding protein G(I)/G(S)/G(O) subunit gamma-13 [K04547]
GNGT1 (100977074): guanine nucleotide-binding protein G(T) subunit gamma-T1 [K04548]
GNGT2 (100994102): guanine nucleotide-binding protein G(I)/G(S)/G(O) subunit gamma-T2 [K04549]
GRM1 (100968079): metabotropic glutamate receptor 1 isoform X1 [K04603]
GRM5 (100988134): metabotropic glutamate receptor 5 isoform X1 [K04604]
GRM2 (100994960): metabotropic glutamate receptor 2 isoform X1 [K04605]
GRM3 (100979630): metabotropic glutamate receptor 3 isoform X1 [K04606]
GRM4 (100978855): metabotropic glutamate receptor 4 isoform X3 [K04607]
GRM6 (100980484): metabotropic glutamate receptor 6 [K04608]
GRM7 (100976563): metabotropic glutamate receptor 7 isoform X2 [K04609]
GRM8 (100990615): metabotropic glutamate receptor 8 isoform X1 [K04610]
GABBR1 (100974195): gamma-aminobutyric acid type B receptor subunit 1 isoform X2 [K04615]
GABBR2 (100983001): gamma-aminobutyric acid type B receptor subunit 2 [K04615]
GNAI3 (100968961): guanine nucleotide-binding protein G(i) subunit alpha-3 [K04630]
GNAI2 (100974334): guanine nucleotide-binding protein G(i) subunit alpha-2 isoform X1 [K04630]
GNAI1 (100985590): guanine nucleotide-binding protein G(i) subunit alpha-1 isoform X3 [K04630]
GNAS (100990650): guanine nucleotide-binding protein G(s) subunit alpha isoform X2 [K04632]
117974231: neuroendocrine secretory protein 55 [K04632]
GNAL (100975164): guanine nucleotide-binding protein G(olf) subunit alpha isoform X1 [K04633]
GNAQ (100986730): guanine nucleotide-binding protein G(q) subunit alpha isoform X1 [K04634]
GNA11 (100972605): guanine nucleotide-binding protein subunit alpha-11 [K04635]
CHRNA3 (100994245): neuronal acetylcholine receptor subunit alpha-3 [K04805]
CHRNA4 (100970509): neuronal acetylcholine receptor subunit alpha-4 isoform X1 [K04806]
CHRNA6 (100986473): neuronal acetylcholine receptor subunit alpha-6 isoform X1 [K04808]
100977072: neuronal acetylcholine receptor subunit alpha-7 isoform X2 [K04809]
CHRNB2 (100971342): neuronal acetylcholine receptor subunit beta-2 [K04813]
CHRNB4 (100991460): neuronal acetylcholine receptor subunit beta-4 isoform X1 [K04815]
HTR3E (100971854): 5-hydroxytryptamine receptor 3E isoform X1 [K04819]
100982404: 5-hydroxytryptamine receptor 3C [K04819]
HTR3B (100984587): 5-hydroxytryptamine receptor 3B isoform X3 [K04819]
HTR3A (100984922): 5-hydroxytryptamine receptor 3A isoform X2 [K04819]
SLC6A1 (100981601): sodium- and chloride-dependent GABA transporter 1 [K05034]
SLC6A2 (100969706): sodium-dependent noradrenaline transporter isoform X2 [K05035]
SLC6A3 (134730363): sodium-dependent dopamine transporter isoform X1 [K05036]
SLC6A4 (100969135): sodium-dependent serotonin transporter [K05037]
SLC6A9 (100978342): sodium- and chloride-dependent glycine transporter 1 isoform X5 [K05038]
SLC6A5 (100995384): sodium- and chloride-dependent glycine transporter 2 isoform X1 [K05038]
SLC6A11 (100986282): sodium- and chloride-dependent GABA transporter 3 isoform X1 [K05044]
SLC6A12 (100980438): sodium- and chloride-dependent betaine transporter isoform X1 [K05045]
SLC6A13 (100981442): sodium- and chloride-dependent GABA transporter 2 isoform X1 [K05046]
GABRA5 (100970387): gamma-aminobutyric acid receptor subunit alpha-5 [K05175]
GABRA3 (100971836): gamma-aminobutyric acid receptor subunit alpha-3 [K05175]
GABRA1 (100974376): gamma-aminobutyric acid receptor subunit alpha-1 isoform X1 [K05175]
GABRA6 (100976047): gamma-aminobutyric acid receptor subunit alpha-6 isoform X2 [K05175]
GABRA4 (100981073): gamma-aminobutyric acid receptor subunit alpha-4 [K05175]
GABRA2 (100982741): gamma-aminobutyric acid receptor subunit alpha-2 isoform X3 [K05175]
GABRB3 (100970969): gamma-aminobutyric acid receptor subunit beta-3 isoform X1 [K05181]
GABRB2 (100976384): gamma-aminobutyric acid receptor subunit beta-2 isoform X2 [K05181]
GABRB1 (100980522): gamma-aminobutyric acid receptor subunit beta-1 isoform X1 [K05181]
GABRD (100980099): gamma-aminobutyric acid receptor subunit delta isoform X1 [K05184]
GABRE (100972727): gamma-aminobutyric acid receptor subunit epsilon isoform X1 [K05185]
GABRG2 (100973578): gamma-aminobutyric acid receptor subunit gamma-2 isoform X1 [K05186]
GABRG3 (100977311): gamma-aminobutyric acid receptor subunit gamma-3 isoform X1 [K05186]
GABRG1 (100983533): gamma-aminobutyric acid receptor subunit gamma-1 [K05186]
GABRP (100977971): gamma-aminobutyric acid receptor subunit pi [K05189]
GABRR1 (100967706): gamma-aminobutyric acid receptor subunit rho-1 [K05190]
GABRR2 (100968735): gamma-aminobutyric acid receptor subunit rho-2 [K05190]
GABRR3 (100970587): gamma-aminobutyric acid receptor subunit rho-3 [K05190]
GABRQ (100971149): gamma-aminobutyric acid receptor subunit theta [K05192]
GLRA1 (100987306): glycine receptor subunit alpha-1 isoform X1 [K05193]
GLRA3 (100987949): glycine receptor subunit alpha-3 isoform X2 [K05195]
GLRB (100981904): glycine receptor subunit beta isoform X1 [K05196]
GRIA1 (100984407): glutamate receptor 1 isoform X2 [K05197]
GRIA2 (100979970): glutamate receptor 2 isoform X2 [K05198]
GRIA3 (100995334): glutamate receptor 3 isoform X1 [K05199]
GRIA4 (100989781): glutamate receptor 4 isoform X3 [K05200]
GRIK1 (100985190): glutamate receptor ionotropic, kainate 1 isoform X4 [K05201]
GRIK2 (100983583): glutamate receptor ionotropic, kainate 2 isoform X1 [K05202]
GRIK3 (100975538): glutamate receptor ionotropic, kainate 3 [K05203]
GRIK4 (100981208): glutamate receptor, ionotropic kainate 4 [K05204]
GRIK5 (100985972): glutamate receptor ionotropic, kainate 5 isoform X1 [K05205]
GRIN1 (100987673): glutamate receptor ionotropic, NMDA 1 isoform X1 [K05208]
GRIN2A (100977852): glutamate receptor ionotropic, NMDA 2A isoform X2 [K05209]
GRIN2B (100974219): glutamate receptor ionotropic, NMDA 2B [K05210]
GRIN2C (100989438): glutamate receptor ionotropic, NMDA 2C isoform X1 [K05211]
GRIN2D (100977548): glutamate receptor ionotropic, NMDA 2D [K05212]
GRIN3A (100973890): glutamate receptor ionotropic, NMDA 3A [K05213]
GRIN3B (129394662): glutamate receptor ionotropic, NMDA 3B [K05214]
P2RX1 (100994570): P2X purinoceptor 1 [K05215]
P2RX3 (100970270): P2X purinoceptor 3 isoform X1 [K05217]
P2RX4 (100990374): P2X purinoceptor 4 isoform X4 [K05218]
P2RX5 (100987979): P2X purinoceptor 5 isoform X1 [K05219]
P2RX6 (100976042): P2X purinoceptor 6 isoform X1 [K05221]
POMC (100971970): pro-opiomelanocortin [K05228]
AGRP (100983051): agouti-related protein [K05231]
TAC1 (100994099): protachykinin-1 isoform X1 [K05239]
TAC3 (100992350): tachykinin-3 [K05240]
TAC4 (100968824): tachykinin-4 [K05241]
SLC1A1 (100977165): excitatory amino acid transporter 3 isoform X1 [K05612]
SLC1A2 (100988782): excitatory amino acid transporter 2 isoform X1 [K05613]
SLC1A3 (100977276): excitatory amino acid transporter 1 [K05614]
SLC1A6 (100975421): excitatory amino acid transporter 4 isoform X1 [K05617]
DRD5 (100994450): D(1B) dopamine receptor [K05840]
PLCB2 (100969344): 1-phosphatidylinositol 4,5-bisphosphate phosphodiesterase beta-2 isoform X8 [K05858; EC 3.1.4.11]
PLCB1 (100969660): 1-phosphatidylinositol 4,5-bisphosphate phosphodiesterase beta-1 isoform X2 [K05858; EC 3.1.4.11]
PLCB4 (100978643): 1-phosphatidylinositol 4,5-bisphosphate phosphodiesterase beta-4 isoform X1 [K05858; EC 3.1.4.11]
PLCB3 (100987524): 1-phosphatidylinositol 4,5-bisphosphate phosphodiesterase beta-3 [K05858; EC 3.1.4.11]
GNB3 (100968267): guanine nucleotide-binding protein G(I)/G(S)/G(T) subunit beta-3 isoform X2 [K07825]
GNG2 (100970547): guanine nucleotide-binding protein G(I)/G(S)/G(O) subunit gamma-2 [K07826]
ADCY1 (100984585): adenylate cyclase type 1 isoform X1 [K08041; EC 4.6.1.1]
ADCY2 (100992014): adenylate cyclase type 2 isoform X1 [K08042; EC 4.6.1.1]
ADCY3 (100995134): adenylate cyclase type 3 isoform X4 [K08043; EC 4.6.1.1]
ADCY4 (100978200): adenylate cyclase type 4 isoform X2 [K08044; EC 4.6.1.1]
ADCY5 (100989177): adenylate cyclase type 5 isoform X1 [K08045; EC 4.6.1.1]
ADCY6 (100991116): adenylate cyclase type 6 isoform X1 [K08046; EC 4.6.1.1]
ADCY7 (100984225): adenylate cyclase type 7 isoform X1 [K08047; EC 4.6.1.1]
ADCY8 (100994715): adenylate cyclase type 8 isoform X1 [K08048; EC 4.6.1.1]
ADCY9 (100972356): adenylate cyclase type 9 isoform X2 [K08049; EC 4.6.1.1]
SLC18A2 (100967958): synaptic vesicular amine transporter [K08155]
SLC18A1 (100986598): chromaffin granule amine transporter isoform X1 [K08155]
P2RY11 (117976907): P2Y purinoceptor 11 isoform X1 [K08387]
P2RY13 (100980588): P2Y purinoceptor 13 [K08388]
SLC17A7 (100972690): vesicular glutamate transporter 1 [K12302]
SLC17A6 (100993099): vesicular glutamate transporter 2 [K12302]
SLC17A8 (100993589): vesicular glutamate transporter 3 [K12302]
SLC17A9 (100994338): voltage-gated purine nucleotide uniporter SLC17A9 isoform X2 [K12303]
SLC5A7 (100980467): high affinity choline transporter 1 [K14387]
SLC18A3 (100977293): vesicular acetylcholine transporter [K14636]
SLC32A1 (100990783): vesicular inhibitory amino acid transporter [K15015]
PDYN (100993260): proenkephalin-B [K15840]
PENK (100993396): proenkephalin-A [K18832]
PRKCB (100970296): protein kinase C beta type isoform X1 [K19662; EC 2.7.11.13]
PRKCG (100990245): protein kinase C gamma type [K19663; EC 2.7.11.13]
PNOC (100987195): prepronociceptin isoform X1 [K25696]
OGFRL1 (100992715): opioid growth factor receptor-like protein 1 isoform X1 [K27951]
OGFR (100992726): opioid growth factor receptor isoform X1 [K27951]
